Tetrahydrofolate interconversion in Paenirhizobium naphthalenivorans

Class: One-carbon metabolism. Proteins placed by automatic annotation (unreviewed entries).

Member: glycine hydroxymethyltransferase (EC 2.1.2.1); D-alanine 2-hydroxymethyltransferase (EC 2.1.2.7). Genes: glyA1 (RNA01_15400, A0A512HGN6)
  (6R)-5,10-methylene-5,6,7,8-tetrahydrofolate + glycine + H2O = (6S)-5,6,7,8-tetrahydrofolate + L-serine [RHEA:15481]
  (6R)-5,10-methylene-5,6,7,8-tetrahydrofolate + D-alanine + H2O = 2-methylserine + (6S)-5,6,7,8-tetrahydrofolate [RHEA:10064]
Member: methylenetetrahydrofolate reductase (NADH) (EC 1.5.1.54); methylenetetrahydrofolate reductase [NAD(P)H] (EC 1.5.1.20). Genes: RNA01_03290 (A0A512HD71), metF (RNA01_07490, A0A512HEE6)
  (6S)-5-methyl-5,6,7,8-tetrahydrofolate + NAD(+) = (6R)-5,10-methylene-5,6,7,8-tetrahydrofolate + NADH + H(+) [RHEA:19821]
Member: formate--tetrahydrofolate ligase (EC 6.3.4.3). Genes: fhs (RNA01_09300, A0A512HEX6)
  (6S)-5,6,7,8-tetrahydrofolate + formate + ATP = (6R)-10-formyltetrahydrofolate + ADP + phosphate [RHEA:20221]
Member: methylenetetrahydrofolate dehydrogenase (NADP(+)) (EC 1.5.1.5); methenyltetrahydrofolate cyclohydrolase (EC 3.5.4.9). Genes: folD2 (RNA01_21590, A0A512HIF0)
  (6R)-5,10-methylene-5,6,7,8-tetrahydrofolate + NADP(+) = (6R)-5,10-methenyltetrahydrofolate + NADPH [RHEA:22812]
  (6R)-5,10-methenyltetrahydrofolate + H2O = (6R)-10-formyltetrahydrofolate + H(+) [RHEA:23700]
